Phosphatidylethanolamine biosynthesis in Methyloceanibacter stevinii

Class: Phospholipid metabolism. Proteins placed by automatic annotation (unreviewed entries).

Sub-pathway: phosphatidylethanolamine from CDP-diacylglycerol
Step 2 of 2: phosphatidylserine decarboxylase (EC 4.1.1.65). Genes: psd (AUC70_08495, A0A1E3VM92)
  a 1,2-diacyl-sn-glycero-3-phospho-L-serine + H(+) = a 1,2-diacyl-sn-glycero-3-phosphoethanolamine + CO2 [RHEA:20828]
